L-isoleucine biosynthesis in Clostridium tagluense

Class: Amino-acid biosynthesis. Proteins placed by automatic annotation (unreviewed entries).

Sub-pathway: L-isoleucine from 2-oxobutanoate
Step 4 of 4: branched-chain-amino-acid transaminase (EC 2.6.1.42). Genes: Ctaglu_02430 (A0A401UGC1)
  L-isoleucine + 2-oxoglutarate = (S)-3-methyl-2-oxopentanoate + L-glutamate [RHEA:24801]
  L-valine + 2-oxoglutarate = 3-methyl-2-oxobutanoate + L-glutamate [RHEA:24813]
  L-leucine + 2-oxoglutarate = 4-methyl-2-oxopentanoate + L-glutamate [RHEA:18321]
